Tryptophan metabolism - Peteryoungia desertarenae
KEGG pathway pdes00380
Organism: Peteryoungia desertarenae (Prokaryotes > Bacteria > Alphaproteobacteria > Peteryoungia)
Derived from the reference map by orthology, which does not show that the pathway is active here.
Only part of this genome's gene assignments is listed here.
Class: Metabolism > Amino acid metabolism

## Reactions
L-Formylkynurenine => L-Kynurenine. L-Formylkynurenine + H2O <=> Formate + L-Kynurenine (R01959, EC 3.5.1.9). Catalysed by arylformamidase: FE840_019825.
3-Hydroxyanthranilate => Cinnavalininate. 2 3-Hydroxyanthranilate + 4 Oxygen <=> Cinnavalininate + 2 Superoxide + 2 Hydrogen peroxide + 2 H+ (R02670, EC 1.11.1.21). Catalysed by catalase-peroxidase: katG (FE840_001475).
Indole-3-acetaldehyde => Indole-3-acetate. Indole-3-acetaldehyde + NAD+ + H2O <=> Indole-3-acetate + NADH + H+ (R02678, EC 1.2.1.3). Catalysed by aldehyde dehydrogenase (NAD+): FE840_017115.
(Indol-3-yl)acetamide => Indole-3-acetate. (Indol-3-yl)acetamide + H2O <=> Indole-3-acetate + Ammonia (R03096, EC 3.5.1.4). Catalysed by amidase: FE840_010430, FE840_015975, FE840_019120.
Formylanthranilate => Anthranilate. Formylanthranilate + H2O <=> Formate + Anthranilate (R00988, EC 3.5.1.9). Catalysed by arylformamidase: FE840_019825.
2-Oxoadipate => Glutaryl-CoA. 2-Oxoadipate + CoA + NAD+ <=> Glutaryl-CoA + CO2 + NADH + H+ (R01933, EC 1.2.1.-). Catalysed by dihydrolipoyl dehydrogenase: FE840_003300, lpdA (FE840_013125), lpdA (FE840_020290); 2-oxoglutarate dehydrogenase E2 component (dihydrolipoamide succinyltransferase): odhB (FE840_003315).
Glutaryl-CoA => Crotonoyl-CoA. Glutaryl-CoA + Electron-transferring flavoprotein <=> Crotonoyl-CoA + Reduced electron-transferring flavoprotein + CO2 (R02488, EC 1.3.8.6). Catalysed by glutaryl-CoA dehydrogenase: FE840_000950.
Crotonoyl-CoA => (S)-3-Hydroxybutanoyl-CoA. (S)-3-Hydroxybutanoyl-CoA <=> Crotonoyl-CoA + H2O (R03026, EC 4.2.1.17). Catalysed by enoyl-CoA hydratase: FE840_006275; 3-hydroxyacyl-CoA dehydrogenase / enoyl-CoA hydratase / 3-hydroxybutyryl-CoA epimerase: FE840_006985.
(S)-3-Hydroxybutanoyl-CoA => Acetoacetyl-CoA. (S)-3-Hydroxybutanoyl-CoA + NAD+ <=> Acetoacetyl-CoA + NADH + H+ (R01975, EC 1.1.1.35). Catalysed by 3-hydroxyacyl-CoA dehydrogenase / enoyl-CoA hydratase / 3-hydroxybutyryl-CoA epimerase: FE840_006985.
Acetoacetyl-CoA => Acetyl-CoA. 2 Acetyl-CoA <=> CoA + Acetoacetyl-CoA (R00238, EC 2.3.1.9). Catalysed by acetyl-CoA C-acetyltransferase: FE840_003575, FE840_006980, FE840_020215, FE840_020315.
5-Hydroxy-N-formylkynurenine => 5-Hydroxykynurenine. 5-Hydroxy-N-formylkynurenine + H2O <=> 5-Hydroxykynurenine + Formate (R04911, EC 3.5.1.9). Catalysed by arylformamidase: FE840_019825.
5-Hydroxyindoleacetaldehyde => 5-Hydroxyindoleacetate. 5-Hydroxyindoleacetaldehyde + NAD+ + H2O <=> 5-Hydroxyindoleacetate + H+ + NADH (R04903, EC 1.2.1.3). Catalysed by aldehyde dehydrogenase (NAD+): FE840_017115.
